One subsystem of KBase model GCF_000316605.1, a genome-scale metabolic model of [Leptolyngbya] sp. PCC 7376: 3 reactions and 3 genes.
The model file names no subsystems; reactions are grouped by the subsystem or pathway that their identifiers have in BiGG, VMH, KEGG or MetaCyc, so a group may be only a fragment of its pathway.

- 3-Hydroxypropanoyl-CoA <=> H2O + Acrylyl-CoA in the cytosol. 3-Hydroxypropionyl-CoA hydro-lyase (EC 4.2.1.116, 4.2.1.17), encoded by LEPTO7376_RS01935.
- L-Aspartate + H+ => CO2 + beta-Alanine in the cytosol. L-aspartate 1-carboxy-lyase (beta-alanine-forming) (EC 4.1.1.11, 4.1.1.15), encoded by LEPTO7376_RS13385.
- ATP + beta-Alanine + Pantoate => PPi + AMP + 2 H+ + PAN in the cytosol. (R)-Pantoate:beta-alanine ligase (AMP-forming) (EC 6.3.2.1), encoded by LEPTO7376_RS02830.

Subsystem: beta-Alanine metabolism